A KEGG organism pathway
Organism: Campylobacter cuniculorum (Prokaryotes > Bacteria > Campylobacterota > Campylobacter)
Genes are placed on KEGG's reference pathway by orthology. The organism may not use every step.

[Interactions and regulation (reference wiring, genes placed by orthology)]
cmeA binds cmeB.
lpxA activates KDO2-lipid A.

[Genes]
eptC (CCUN_1601): phosphoethanolamine transferase [K03760; EC 2.7.8.43]
amiA (CCUN_1378): N-acetylmuramoyl-L-alanine amidase [K01448; EC 3.5.1.28]
htrA (CCUN_0418): periplasmic heat shock serine protease HtrA, Do family [K04771; EC 3.4.21.107]
cmeA (CCUN_1615): multidrug efflux system CmeABC, periplasmic fusion protein CmeA [K03585]
cmeB (CCUN_1616): multidrug efflux system CmeABC, inner membrane drug transporter CmeB [K18138]
lpxA (CCUN_1700): UDP-N-acetylglucosamine acyltransferase [K00677; EC 2.3.1.129]

The pathway described above: Cationic antimicrobial peptide (CAMP) resistance - Campylobacter cuniculorum
KEGG pathway ccun01503
Class: Human Diseases > Drug resistance: antimicrobial

Cationic antimicrobial peptides (CAMPs) play an important role in host defense against microbial infection and are key components of the innate immune response. These are found among all classes of life ranging from prokaryotes to humans. In addition to the natural peptides, thousands of synthetic variants have been produced. CAMPs weaken the integrity of the bacterial inner and outer membranes and subsequently kill bacterial cells. On the other hand, bacteria have developed a number of mechanisms against CAMPs. These resistance mechanisms include decreased affinity to CAMPs by substitution of anionic cell surface constituents with cationic molecules; biosynthesis and crosslinking of cell envelope components; external trapping mechanisms that bind or neutralize the CAMPs by direct secretion of proteins, or the release of CAMPs binding molecules from the host cell surface; membrane efflux pumps; and production of peptidases.
